Fructose and mannose metabolism in Alistipes sp HGB5
Subsystem of AGORA2 Alistipes sp HGB5, a genome-scale metabolic model of Alistipes sp HGB5, version 2.01. It holds 9 reactions and 11 genes.

1. D-Fructose 1-Phosphate D-Glyceraldehyde-3-Phosphate-Lyase, EC 4.1.2.13
   D-Fructose 1-phosphate <-> Dihydroxyacetone phosphate + D-Glyceraldehyde  (cytosol)
   Genes: HMPREF9720_RS03240

2. L-fucose isomerase, EC 5.3.1.25
   L-fucose <-> L-fuculose  (cytosol)
   Genes: HMPREF9720_RS09010 or HMPREF9720_RS08350

3. mannitol-1-phosphate 5-dehydrogenase, EC 1.1.1.17
   D-Mannitol 1-phosphate + Nicotinamide adenine dinucleotide <-> D-Fructose 6-phosphate + proton + Nicotinamide adenine dinucleotide - reduced  (cytosol)
   Genes: HMPREF9720_RS13865

4. Mannose-6-Phosphate Isomerase, EC 5.3.1.8
   D-Mannose 6-phosphate <-> D-Fructose 6-phosphate  (cytosol)
   Genes: (HMPREF9720_RS04245 or HMPREF9720_RS10205) or HMPREF9720_RS08425

5. Mannose-1-Phosphate Guanylyltransferase (GDP), EC 2.7.7.22
   GDP + proton + D-Mannose 1-phosphate -> GDP-alpha-D-mannose(2-) + hydrogenphosphate  (cytosol)
   Genes: HMPREF9720_RS00335

6. Alpha-galactosidase (EC 3.2.1.22)
   Water + mannotriose (beta-1,4) <-> D-Galactose + Melibiose  (cytosol)
   Genes: HMPREF9720_RS00670

7. Phosphomannomutase, EC 5.4.2.8
   D-Mannose 1-phosphate <-> D-Mannose 6-phosphate  (cytosol)
   Genes: HMPREF9720_RS13830

8. xylose isomerase, EC 5.3.1.5
   D-glucose <-> D-Fructose  (cytosol)
   Genes: HMPREF9720_RS08815

9. Hexokinase (D-Fructose:ATP), EC 2.7.1.1, 2.7.1.4
   ATP + D-Fructose -> ADP + D-Fructose 6-phosphate + proton  (cytosol)